Streptomyces sp. 11x1

Carbohydrate-active enzymes of this genome, by CAZy family (locus or protein name [GenBank protein]).
Taxonomy ID: 3038642
Lineage: cellular organisms; Bacteria; Bacillati; Actinomycetota; Actinomycetes; Kitasatosporales; Streptomycetaceae; Streptomyces; unclassified Streptomyces
Glycoside Hydrolases (GH) in 177 proteins; GlycosylTransferases (GT) in 75 proteins; Polysaccharide Lyases (PL) in 11 proteins; Carbohydrate Esterases (CE) in 21 proteins; Auxiliary Activitys (AA) in 5 proteins; Carbohydrate-Binding Modules (CBM) in 105 proteins

GH1
  P8T65_30995 [WNZ11548.1]
  P8T65_29325 [WNZ11248.1]
GH2
  P8T65_10735 [WNZ08016.1]
  P8T65_22150 [WNZ10032.1]
  P8T65_09890 [WNZ07865.1]
  P8T65_07345 [WNZ07417.1]
  P8T65_26695 [WNZ10795.1]
GH3
  P8T65_17500 [WNZ09198.1]
  P8T65_15100 [WNZ08783.1]
  P8T65_14865 [WNZ08740.1]
  P8T65_12530 [WNZ08334.1]
  P8T65_32165 [WNZ11748.1]
  P8T65_41310 [WNZ13376.1]
  P8T65_41295 [WNZ13374.1]
  P8T65_29615 [WNZ11299.1]
  P8T65_32655 [WNZ11838.1]
GH4
  P8T65_07305 [WNZ07412.1]
  P8T65_30125 [WNZ11388.1]
GH5
  P8T65_04350 [WNZ06904.1]
  P8T65_45650 [WNZ14135.1]
  P8T65_41300 [WNZ14773.1]
GH5+CBM2
  P8T65_41190 [WNZ13355.1]
GH5+CBM46
  P8T65_45720 [WNZ14147.1]
GH6
  P8T65_07710 [WNZ07474.1]
  P8T65_29090 [WNZ11207.1]
  P8T65_39470 [WNZ14755.1]
GH10
  P8T65_17850 [WNZ09262.1]
GH10+CBM13
  P8T65_41605 [WNZ13433.1]
GH10+CBM13+GH62
  P8T65_26925 [WNZ10832.1]
GH11
  P8T65_37895 [WNZ12777.1]
GH12
  P8T65_12500 [WNZ08328.1]
GH12+CBM2
  P8T65_03325 [WNZ06719.1]
GH13
  P8T65_14060 (TreS) [WNZ08598.1]
  P8T65_10270 (TreY) [WNZ07930.1]
  P8T65_03275 [WNZ06711.1]
  P8T65_14055 [WNZ08597.1]
  P8T65_34575 [WNZ12179.1]
  P8T65_27210 [WNZ10880.1]
  P8T65_44510 [WNZ13934.1]
  P8T65_44375 [WNZ13911.1]
  P8T65_34610 [WNZ12185.1]
  P8T65_44370 (TreS) [WNZ13910.1]
GH13+CBM41+CBM41+CBM48+GH13
  P8T65_34620 (PulA) [WNZ12187.1]
GH15
  P8T65_06205 [WNZ07220.1]
  P8T65_32495 [WNZ11807.1]
  P8T65_37420 [WNZ14732.1]
  P8T65_36960 [WNZ12614.1]
GH16
  P8T65_42595 [WNZ13606.1]
GH16+CBM6
  P8T65_07400 [WNZ07427.1]
GH18
  P8T65_18385 [WNZ14484.1]
  P8T65_39570 [WNZ13073.1]
GH20
  P8T65_28655 [WNZ11131.1]
  P8T65_16795 (fragment) [WNZ14462.1]
  P8T65_29405 [WNZ11260.1]
GH23
  P8T65_20730 [WNZ09780.1]
  P8T65_18145 [WNZ09313.1]
  P8T65_24665 [WNZ10447.1]
GH25
  P8T65_36885 [WNZ12599.1]
GH26+CBM23
  P8T65_07760 [WNZ07483.1]
GH27+CBM13
  P8T65_05165 [WNZ07042.1]
GH29
  P8T65_44340 [WNZ13904.1]
GH29+CBM13
  P8T65_04830 [WNZ06990.1]
GH29+CBM32+CBM13
  P8T65_05000 [WNZ07015.1]
GH30
  P8T65_29030 [WNZ11197.1]
GH30+CBM13
  P8T65_22000 [WNZ10005.1]
  P8T65_41200 [WNZ13357.1]
GH30+CBM32+CBM32
  P8T65_32155 [WNZ11746.1]
GH31
  P8T65_12475 [WNZ08323.1]
  P8T65_28540 (YicI) [WNZ11109.1]
  P8T65_39775 [WNZ13112.1]
GH32
  P8T65_14975 [WNZ08762.1]
  P8T65_32160 [WNZ11747.1]
GH32+CBM38
  P8T65_26625 [WNZ10782.1]
  P8T65_32190 [WNZ11753.1]
GH33
  P8T65_07970 [WNZ07522.1]
  P8T65_34340 [WNZ12136.1]
GH35
  P8T65_10480 [WNZ07969.1]
  P8T65_10485 [WNZ07970.1]
GH36
  P8T65_06490 [WNZ07268.1]
  P8T65_29300 (fragment) [WNZ11243.1]
  P8T65_31340 [WNZ11609.1]
GH38
  P8T65_07300 [WNZ07411.1]
  P8T65_41335 [WNZ13380.1]
GH39
  P8T65_37710 [WNZ14736.1]
GH39+CBM35+CBM35+CBM35
  P8T65_11180 [WNZ08093.1]
GH42
  P8T65_12505 [WNZ08329.1]
  P8T65_44420 [WNZ13920.1]
  P8T65_29305 [WNZ11244.1]
GH43
  P8T65_09955 [WNZ07878.1]
  P8T65_05790 [WNZ14318.1]
GH43+CBM13
  P8T65_09950 [WNZ07877.1]
  P8T65_31880 [WNZ14672.1]
  P8T65_34180 [WNZ12108.1]
GH43+CBM42
  P8T65_06215 [WNZ07222.1]
  P8T65_07750 [WNZ07481.1]
  P8T65_11150 [WNZ08087.1]
  P8T65_32100 [WNZ11737.1]
  P8T65_22205 [WNZ14530.1]
  P8T65_31890 [WNZ14673.1]
  P8T65_31885 [WNZ11699.1]
  P8T65_32090 [WNZ11735.1]
  P8T65_32095 [WNZ11736.1]
  P8T65_34185 [WNZ12109.1]
GH43+CBM91
  P8T65_36630 [WNZ12552.1]
  P8T65_45730 [WNZ14149.1]
GH43+CBM91+CBM13
  P8T65_26735 [WNZ10801.1]
GH43+GH43
  P8T65_05365 [WNZ07079.1]
  P8T65_44810 [WNZ13985.1]
GH51
  P8T65_32430 [WNZ11795.1]
GH63
  P8T65_11155 [WNZ08088.1]
  P8T65_33865 [WNZ12056.1]
  P8T65_31190 [WNZ11584.1]
GH64
  P8T65_06790 [WNZ07321.1]
GH65
  P8T65_02860 [WNZ06633.1]
GH68
  P8T65_09320 (fragment) [WNZ07763.1]
GH74
  P8T65_12510 [WNZ08330.1]
  P8T65_33915 [WNZ12061.1]
GH74+CBM2
  P8T65_08030 [WNZ07533.1]
GH75
  P8T65_44595 [WNZ13948.1]
GH77
  P8T65_30185 (MalQ) [WNZ11399.1]
GH84
  P8T65_41350 [WNZ13383.1]
GH89
  P8T65_09085 [WNZ07717.1]
GH89+CBM108
  P8T65_34645 [WNZ12190.1]
GH95+CBM13
  P8T65_05605 [WNZ07123.1]
  P8T65_26680 [WNZ10792.1]
GH114
  P8T65_21655 [WNZ09942.1]
  P8T65_44310 [WNZ13898.1]
  P8T65_34830 [WNZ12224.1]
GH115
  P8T65_17855 [WNZ09263.1]
GH135
  P8T65_44305 [WNZ13897.1]
GH136
  P8T65_32480 [WNZ11804.1]
GH141+CBM13
  P8T65_05650 [WNZ14313.1]
GH146
  P8T65_22865 [WNZ10151.1]
GH146+CBMnc
  P8T65_05170 [WNZ07043.1]
GH154
  P8T65_09935 [WNZ07874.1]
GH171
  P8T65_37940 [WNZ12785.1]
GH176
  P8T65_31185 [WNZ11583.1]
  P8T65_11845 (fragment) [WNZ14390.1]
GH178
  P8T65_33085 [WNZ11916.1]
GH184
  P8T65_15675 [WNZ08883.1]
  P8T65_33700 [WNZ12027.1]
GHnc
  P8T65_15485 [WNZ08850.1]
  P8T65_00440 [WNZ06214.1]
  P8T65_16015 [WNZ08948.1]
  P8T65_33015 [WNZ11903.1]
  P8T65_27460 [WNZ10925.1]
  P8T65_35790 [WNZ12402.1]
  P8T65_29960 [WNZ11360.1]
  P8T65_37160 [WNZ12652.1]
GHnc+CBM50
  P8T65_05540 [WNZ07113.1]
  P8T65_37535 [WNZ12711.1]
  P8T65_27820 [WNZ10990.1]
GT1
  P8T65_05980 [WNZ07183.1]
  P8T65_21905 [WNZ09986.1]
  P8T65_40740 [WNZ13276.1]
  P8T65_41710 [WNZ13452.1]
  P8T65_04335 [WNZ14296.1]
GT2
  P8T65_16300 [WNZ08994.1]
  P8T65_07920 [WNZ07512.1]
  P8T65_10135 [WNZ07908.1]
  P8T65_20345 [WNZ09710.1]
  P8T65_16310 [WNZ08996.1]
  P8T65_16715 [WNZ09068.1]
  P8T65_28110 [WNZ11038.1]
  P8T65_41815 [WNZ13470.1]
  P8T65_44150 [WNZ13871.1]
  P8T65_02205 [WNZ14276.1]
  P8T65_30460 [WNZ11448.1]
  P8T65_28365 [WNZ11081.1]
  P8T65_23855 [WNZ10317.1]
  P8T65_28420 [WNZ11089.1]
  P8T65_28450 [WNZ11094.1]
  P8T65_32460 [WNZ11800.1]
  P8T65_37730 [WNZ12746.1]
  P8T65_32025 [WNZ11724.1]
  P8T65_39595 [WNZ13077.1]
  P8T65_28455 [WNZ11095.1]
  P8T65_29100 [WNZ11209.1]
  P8T65_28445 [WNZ11093.1]
GT4
  P8T65_17350 [WNZ09172.1]
  P8T65_13580 [WNZ08521.1]
  P8T65_07535 [WNZ07447.1]
  P8T65_05525 (GlgA) [WNZ07110.1]
  P8T65_20715 [WNZ09777.1]
  P8T65_11260 [WNZ08108.1]
  P8T65_11115 [WNZ08083.1]
  P8T65_30000 [WNZ11368.1]
  P8T65_35045 [WNZ12265.1]
  P8T65_25065 (MshA) [WNZ10520.1]
  P8T65_32030 [WNZ11725.1]
  P8T65_37565 [WNZ12717.1]
  P8T65_25740 [WNZ10637.1]
  P8T65_29975 [WNZ11363.1]
  P8T65_39135 [WNZ12992.1]
  P8T65_33075 [WNZ11914.1]
  P8T65_39650 [WNZ13088.1]
  P8T65_32385 [WNZ11786.1]
  P8T65_44280 (PelF) [WNZ13892.1]
  P8T65_37405 [WNZ12690.1]
  P8T65_18740 [WNZ14489.1]
  P8T65_39655 [WNZ13089.1]
  P8T65_27600 [WNZ10952.1]
  P8T65_28370 [WNZ14632.1]
GT20
  P8T65_25460 [WNZ10588.1]
GT26
  P8T65_32035 (fragment) [WNZ11726.1]
GT28
  P8T65_35305 (MurG) [WNZ12311.1]
GT35
  P8T65_14045 [WNZ08595.1]
GT39
  P8T65_27440 [WNZ10921.1]
  P8T65_42670 [WNZ13617.1]
GT51
  P8T65_23300 [WNZ10226.1]
  P8T65_19820 [WNZ09611.1]
  P8T65_32820 [WNZ14681.1]
  P8T65_15975 [WNZ14446.1]
  P8T65_28875 [WNZ14640.1]
GT81
  P8T65_25465 [WNZ10589.1]
GT87+GT87
  P8T65_32995 [WNZ11900.1]
GT119
  P8T65_23060 [WNZ10181.1]
  P8T65_14775 [WNZ08724.1]
  P8T65_35300 (FtsW) [WNZ12310.1]
  P8T65_30435 (RodA) [WNZ11443.1]
GT121
  P8T65_29990 [WNZ11366.1]
GTnc
  P8T65_06570 [WNZ07283.1]
  P8T65_19435 [WNZ09544.1]
  P8T65_28170 [WNZ11048.1]
  P8T65_37725 [WNZ12745.1]
  P8T65_37595 [WNZ12723.1]
PL1
  P8T65_43775 [WNZ13803.1]
  P8T65_36650 [WNZ12555.1]
PL3
  P8T65_43770 [WNZ13802.1]
  P8T65_36695 [WNZ12562.1]
PL4
  P8T65_09945 [WNZ07876.1]
PL8
  P8T65_13160 [WNZ08444.1]
PL9
  P8T65_36670 [WNZ12559.1]
  P8T65_36685 [WNZ12561.1]
PL11
  P8T65_08040 [WNZ07535.1]
PL26
  P8T65_39065 [WNZ12979.1]
PL42
  P8T65_04725 [WNZ06972.1]
CE1+CBM2
  P8T65_43780 [WNZ14810.1]
CE2
  P8T65_41275 [WNZ14772.1]
CE4
  P8T65_05450 [WNZ07095.1]
  P8T65_21735 [WNZ09957.1]
  P8T65_37900 [WNZ12778.1]
CE4+GT2
  P8T65_28560 [WNZ11113.1]
CE5
  P8T65_41220 [WNZ13360.1]
CE7
  P8T65_44535 [WNZ13939.1]
CE8
  P8T65_36660 [WNZ12557.1]
  P8T65_36655 [WNZ12556.1]
CE9
  P8T65_25435 (NagA) [WNZ10585.1]
CE12
  P8T65_09940 [WNZ07875.1]
  P8T65_36645 [WNZ12554.1]
CE14
  P8T65_15715 (MshB) [WNZ08891.1]
  P8T65_44630 [WNZ13955.1]
  P8T65_16330 (McA) [WNZ14456.1]
CEnc+CBM13
  P8T65_05690 [WNZ07138.1]
  P8T65_05600 [WNZ07122.1]
  P8T65_44935 [WNZ14006.1]
  P8T65_33925 [WNZ12062.1]
AA10
  P8T65_02395 [WNZ06549.1]
  P8T65_10345 [WNZ14370.1]
  P8T65_37660 [WNZ12734.1]
  P8T65_29120 [WNZ11212.1]
AA10+CBM2
  P8T65_10815 [WNZ08030.1]
CBM2
  P8T65_09810 [WNZ07850.1]
CBM2+GH18
  P8T65_14385 [WNZ08658.1]
CBM2+GH48
  P8T65_08025 [WNZ07532.1]
CBM2+GH6
  P8T65_08020 [WNZ07531.1]
CBM4+GH9
  P8T65_04510 [WNZ06932.1]
CBM6
  P8T65_07845 [WNZ07498.1]
CBM6+CBM13
  P8T65_05700 [WNZ07140.1]
  P8T65_05680 [WNZ07136.1]
CBM12+GH19
  P8T65_45150 [WNZ14045.1]
CBM13
  P8T65_05610 [WNZ07124.1]
  P8T65_05695 [WNZ07139.1]
  P8T65_11540 [WNZ08157.1]
  P8T65_22270 [WNZ10053.1]
  P8T65_10885 [WNZ14380.1]
  P8T65_44930 (fragment) [WNZ14005.1]
  P8T65_43095 (fragment) [WNZ14796.1]
CBM13+CE1
  P8T65_41610 [WNZ13434.1]
CBM13+GH141
  P8T65_26790 [WNZ10811.1]
CBM13+GH39
  P8T65_33860 [WNZ12055.1]
CBM13+GH54
  P8T65_05685 [WNZ07137.1]
CBM13+GH62
  P8T65_04990 [WNZ07013.1]
  P8T65_41600 [WNZ13432.1]
CBM13+GH74
  P8T65_04995 [WNZ07014.1]
  P8T65_26930 [WNZ10833.1]
CBM16+GH18
  P8T65_16100 [WNZ08960.1]
CBM32
  P8T65_00990 [WNZ06309.1]
  P8T65_41180 [WNZ13354.1]
CBM32+CBM32+GH95
  P8T65_03480 [WNZ06746.1]
CBM35
  P8T65_25425 [WNZ10583.1]
CBM35+CBM35+GH39
  P8T65_12490 [WNZ08326.1]
CBM42
  P8T65_31905 (fragment) [WNZ14674.1]
  P8T65_05175 (fragment) [WNZ14309.1]
  P8T65_36375 [WNZ12507.1]
  P8T65_31895 [WNZ11700.1]
CBM48+GH13
  P8T65_10265 (GlgX) [WNZ07929.1]
  P8T65_14070 (GlgB) [WNZ08600.1]
  P8T65_13945 (GlgX) [WNZ08579.1]
  P8T65_10290 (TreZ) [WNZ07934.1]
  P8T65_44390 (GlgX) [WNZ13914.1]
  P8T65_44360 (GlgB) [WNZ13908.1]
CBM50
  P8T65_13805 [WNZ08554.1]
  P8T65_11025 [WNZ08066.1]
  P8T65_27815 [WNZ10989.1]
CBM50+GHnc
  P8T65_18240 [WNZ09332.1]
CBM51
  P8T65_00290 [WNZ06185.1]
CBM61+GH53
  P8T65_44425 [WNZ13921.1]
CBM63
  P8T65_40330 [WNZ13203.1]
  P8T65_43075 [WNZ13687.1]
CBMnc
  P8T65_02355 [WNZ06543.1]
  P8T65_04495 [WNZ06929.1]
  P8T65_27985 [WNZ14624.1]
CBMnc+GH92+CBMnc
  P8T65_10810 [WNZ14377.1]